Organism: Bombilactobacillus mellis. Proteins placed by automatic annotation (unreviewed entries).

Sub-pathway: D-glyceraldehyde 3-phosphate and glycerone phosphate from D-tagatose 6-phosphate
Step 1 of 2: tagatose-6-phosphate kinase (EC 2.7.1.144). Genes: pfkB (JG29_09750, A0A0F4KRF6)
  D-tagatofuranose 6-phosphate + ATP = D-tagatofuranose 1,6-bisphosphate + ADP + H(+) [RHEA:12420]

Pathway: D-tagatose 6-phosphate degradation (carbohydrate metabolism) in Bombilactobacillus mellis.
